Organism: Piptocephalis cylindrospora. Proteins placed by automatic annotation (unreviewed entries).

Member: acyl-CoA oxidase (EC 1.3.3.6). Genes: BJ684DRAFT_18520 (A0A4P9Y7K7)
  a 2,3-saturated acyl-CoA + O2 = a (2E)-enoyl-CoA + H2O2 [RHEA:38959]

Pathway: peroxisomal fatty acid beta-oxidation (lipid metabolism) in Piptocephalis cylindrospora.
